A KEGG organism pathway
Organism: Streptococcus viridans (Prokaryotes > Bacteria > Bacilli > Streptococcus)
The steps and any description are KEGG's general ones. This genome's genes are matched to them by orthology.

[Interactions and regulation (reference wiring, genes placed by orthology)]
* NCTC3166_00011 [ampC] inhibits beta-Lactam antibiotics.
* beta-Lactam antibiotics inhibits pbp1A, pbp1B, pbp2A, pbpB and pbpX.
* beta-Lactam antibiotics indirectly activates aliA_1 group (aliA_1, sarA, amiA, aliA_3, aliA2, amiC, amiD, gsiA_1, gsiA_2).

[Genes]
* pbpB (NCTC3166_00672): penicillin-binding protein 2B [K00687]
* NCTC3166_00011: beta-lactamase [K01467; EC 3.5.2.6]
* pbp1B (NCTC3166_00205): penicillin-binding protein 1B [K03693]
* pbp1A (NCTC3166_00503): penicillin-binding protein 1A [K05366; EC 2.4.99.28, 3.4.16.4]
* gsiA_2 (NCTC3166_00435): oligopeptide transport ATP-binding protein [K10823]
* pbp2A (NCTC3166_01871): penicillin-binding protein 2A [K12555; EC 2.4.99.28, 3.4.16.4]
* pbpX (NCTC3166_00492): Penicillin-binding protein 2X [K12556]
* aliA_1 (NCTC3166_00329): AliA protein [K15580]
* sarA (NCTC3166_00430): oligopeptide ABC transporter periplasmic protein [K15580]
* amiA (NCTC3166_00431): oligopeptide ABC transporter binding protein [K15580]
* aliA_3 (NCTC3166_00635): oligopeptide ABC transporter binding protein [K15580]
* aliA2 (NCTC3166_01294): oligopeptide ABC transporter binding protein [K15580]
* amiC (NCTC3166_00432): oligopeptide ABC transporter permease [K15581]
* amiD (NCTC3166_00433): oligopeptide ABC transporter membrane protein [K15582]
* gsiA_1 (NCTC3166_00434): oligopeptide transport ATP-binding protein [K15583]

The pathway described above: beta-Lactam resistance - Streptococcus viridans
KEGG pathway svf01501
Class: Human Diseases > Drug resistance: antimicrobial
